Organism: Capronia epimyces CBS 606.96. Proteins placed by automatic annotation (unreviewed entries).

Sub-pathway: succinate from succinyl-CoA (ligase route)
Step 1 of 1: succinate--CoA ligase (ADP-forming) (EC 6.2.1.5). Genes: A1O3_07494 (W9YFY1), A1O3_01457 (W9YJ54)
  succinate + ATP + CoA = succinyl-CoA + ADP + phosphate [RHEA:17661]

Sub-pathway: fumarate from succinate (eukaryal route)
Step 1 of 1: succinate dehydrogenase (EC 1.3.5.1). Genes: A1O3_09164 (W9XL03), A1O3_08567 (W9XQ08)
  a quinone + succinate = fumarate + a quinol [RHEA:40523]

Pathway: tricarboxylic acid cycle (carbohydrate metabolism) in Capronia epimyces CBS 606.96.
